AR: predicted functional interactions
Reactome functional interaction network. Organism: Homo sapiens.

- AR has a predicted functional interaction (classifier score) with AHR (0.89), ATRX (0.91), CEBPB (0.90), CTBP1 (0.91), E2F1 (0.89), EGFR (0.91), ERBB3 (0.94), ESR1 (0.94), ETS1 (0.89), HIF1A (0.92), HNF4A (0.89), HSPA5 (0.92), MAPK1 (0.94), NCOA3 (0.92), RB1 (0.94), SQSTM1 (0.92), SREBF1 (0.90), STAT3 (0.90), TP53 (0.90).